Organism: Zea mays
Source: MapMan bin assignment (MapMan store resource 537)

Genes assigned to this bin (2):
- LOC100191266 (uncharacterized LOC100191266)
- LOC100274313 (uncharacterized LOC100274313)

MapMan bin: Protein biosynthesis > organelle machinery > mitochondrial ribosome biogenesis > small ribosomal subunit proteome > component bS18m
Identifier: 17.6.1.3.17
Parent bin: Protein biosynthesis > organelle machinery > mitochondrial ribosome biogenesis > small ribosomal subunit proteome
